A KEGG organism pathway
Organism: Corynebacterium ihumii (Prokaryotes > Bacteria > Actinomycetota > Corynebacterium)
Derived from the reference map by orthology, which does not show that the pathway is active here.

[Reaction sequence 1]
(1) Tetrahydrofolate <=> 5,10-Methylenetetrahydrofolate. 5,10-Methylenetetrahydrofolate + Glycine + H2O <=> Tetrahydrofolate + L-Serine (R00945, EC 2.1.2.1). Catalysed by glycine hydroxymethyltransferase: glyA1 (CIHUM_04025).
(2) 5,10-Methylenetetrahydrofolate <=> 5,10-Methenyltetrahydrofolate. 5,10-Methylenetetrahydrofolate + NADP+ <=> 5,10-Methenyltetrahydrofolate + NADPH (R01220, EC 1.5.1.5). Catalysed by methylenetetrahydrofolate dehydrogenase (NADP+) / methenyltetrahydrofolate cyclohydrolase: folD (CIHUM_02355).
(3) 5,10-Methenyltetrahydrofolate <=> 10-Formyltetrahydrofolate. 5,10-Methenyltetrahydrofolate + H2O <=> 10-Formyltetrahydrofolate + H+ (R01655, EC 3.5.4.9). Catalysed by methylenetetrahydrofolate dehydrogenase (NADP+) / methenyltetrahydrofolate cyclohydrolase: folD.
(4) 10-Formyltetrahydrofolate <=> Tetrahydrofolate. Tetrahydrofolate + Formate + ATP <=> ADP + Orthophosphate + 10-Formyltetrahydrofolate (R00943, EC 6.3.4.3). Catalysed by formate--tetrahydrofolate ligase: fhs (CIHUM_05735).

[Further reactions]
* L-Methionine => S-Adenosyl-L-methionine. Orthophosphate + Diphosphate + S-Adenosyl-L-methionine <=> ATP + L-Methionine + H2O (R00177, EC 2.5.1.6). Catalysed by S-adenosylmethionine synthetase: metK (CIHUM_06120).
* Tetrahydrofolate <=> 5,10-Methylenetetrahydrofolate. [Protein]-S8-aminomethyldihydrolipoyllysine + Tetrahydrofolate <=> Dihydrolipoylprotein + 5,10-Methylenetetrahydrofolate + Ammonia (R04125, EC 2.1.2.10). Catalysed by glycine cleavage system T protein (aminomethyltransferase): gcvT (CIHUM_07640).
* 5,10-Methylenetetrahydrofolate <=> Dihydrofolate. dUMP + 5,10-Methylenetetrahydrofolate <=> Dihydrofolate + dTMP (R02101, EC 2.1.1.45). Catalysed by thymidylate synthase: thyA (CIHUM_03380).
* Dihydrofolate <=> Tetrahydrofolate. Tetrahydrofolate + NAD+ <=> Dihydrofolate + NADH + H+ (R00936, EC 1.5.1.3). Catalysed by dihydrofolate reductase: folA (CIHUM_03375).
* Dihydrofolate <=> Tetrahydrofolate. Tetrahydrofolate + NADP+ <=> Dihydrofolate + NADPH + H+ (R00939, EC 1.5.1.3). Catalysed by dihydrofolate reductase: folA.
* 5,10-Methylenetetrahydrofolate <=> Tetrahydrofolate. 5,10-Methylenetetrahydrofolate + dUMP + NADPH + H+ <=> Tetrahydrofolate + dTMP + NADP+ (R06613, EC 2.1.1.148). Catalysed by thymidylate synthase (FAD): thyX (CIHUM_06790).
* 5,10-Methylenetetrahydrofolate => 5-Methyltetrahydrofolate. 5-Methyltetrahydrofolate + NAD+ <=> 5,10-Methylenetetrahydrofolate + NADH + H+ (R07168, EC 1.5.1.54). Catalysed by methylenetetrahydrofolate reductase (NADH): metF (CIHUM_00130).
* 5,10-Methenyltetrahydrofolate => Folinic acid. Folinic acid <=> 5,10-Methenyltetrahydrofolate + H2O (R02300, EC 2.1.2.10). Catalysed by glycine cleavage system T protein (aminomethyltransferase): gcvT.
* Folinic acid => 5,10-Methenyltetrahydrofolate. ATP + Folinic acid + H+ <=> ADP + Orthophosphate + 5,10-Methenyltetrahydrofolate (R02301, EC 6.3.3.2). Catalysed by 5-formyltetrahydrofolate cyclo-ligase: CIHUM_03560.
* 5,10-Methenyltetrahydrofolate => Tetrahydrofolate. 5'-Phosphoribosylglycinamide + 5,10-Methenyltetrahydrofolate + H2O <=> 5'-Phosphoribosyl-N-formylglycinamide + Tetrahydrofolate (R04326, EC 2.1.2.2). Catalysed by phosphoribosylglycinamide formyltransferase 1: purN (CIHUM_03450).
* 10-Formyltetrahydrofolate <=> Tetrahydrofolate. 10-Formyltetrahydrofolate + 5'-Phosphoribosylglycinamide <=> Tetrahydrofolate + 5'-Phosphoribosyl-N-formylglycinamide (R04325, EC 2.1.2.2). Catalysed by phosphoribosylglycinamide formyltransferase 1: purN.
* 10-Formyltetrahydrofolate <=> Tetrahydrofolate. 10-Formyltetrahydrofolate + 1-(5'-Phosphoribosyl)-5-amino-4-imidazolecarboxamide <=> Tetrahydrofolate + 1-(5'-Phosphoribosyl)-5-formamido-4-imidazolecarboxamide (R04560, EC 2.1.2.3). Catalysed by phosphoribosylaminoimidazolecarboxamide formyltransferase / IMP cyclohydrolase: purH (CIHUM_03455).
* Folate => Tetrahydrofolate. Tetrahydrofolate + 2 NAD+ <=> Folate + 2 NADH + 2 H+ (R00937, EC 1.5.1.3). Catalysed by dihydrofolate reductase: folA.
* Folate => Tetrahydrofolate. Tetrahydrofolate + 2 NADP+ <=> Folate + 2 NADPH + 2 H+ (R00940, EC 1.5.1.3). Catalysed by dihydrofolate reductase: folA.
* Folate <=> Dihydrofolate. Dihydrofolate + NAD+ <=> Folate + NADH + H+ (R02235, EC 1.5.1.3). Catalysed by dihydrofolate reductase: folA.
* Folate <=> Dihydrofolate. Dihydrofolate + NADP+ <=> Folate + NADPH + H+ (R02236, EC 1.5.1.3). Catalysed by dihydrofolate reductase: folA.

[Other genes on the map]
* gcvP (CIHUM_07635): Glycine dehydrogenase (decarboxylating) [K00281; EC 1.4.4.2]
* lpd (CIHUM_01230): Dihydrolipoyl dehydrogenase [K00382; EC 1.8.1.4]
* gcvH (CIHUM_07645): Glycine cleavage system H protein [K02437]

Name of this pathway: One carbon pool by folate - Corynebacterium ihumii
KEGG pathway cihu00670
Class: Metabolism > Metabolism of cofactors and vitamins

[Modules complete in this genome]
* Tetrahydrofolate biosynthesis, GTP => THF (M00126)
* C1-unit interconversion, prokaryotes (M00140)
* Glycine cleavage system (M00621)
